A KEGG organism pathway
Organism: Sphaerodactylus townsendi (Townsend's least gecko) (Eukaryotes > Animals > Reptiles > Squamata)
Projected from a reference pathway through KEGG orthologs, so not all of it need apply to this organism.

## Reaction sequence 1
(1) AMP => IMP. AMP + H2O <=> IMP + Ammonia (R00181, EC 3.5.4.6). Catalysed by AMP deaminase: AMPD2 (125432521), AMPD3 (125427355), AMPD1 (125433644).
(2) IMP => Inosine. IMP + H2O <=> Inosine + Orthophosphate (R01126, EC 3.1.3.5). Catalysed by 5'-nucleotidase: NT5C (125428100), NT5C1B (125434000), NT5C1A (125435632), 125441689, NT5M (125431928), NT5C2 (125437486), 125427504; 5'-nucleotidase: NT5E (125437797).
(3) From the substrate of step 1: AMP => Adenosine. AMP + H2O <=> Adenosine + Orthophosphate (R00183, EC 3.1.3.5). Catalysed by 5'-nucleotidase: NT5C, NT5C1B, NT5C1A, 125441689, NT5M, NT5C2, 125427504; 5'-nucleotidase: NT5E.
(4) Adenosine => Inosine. Adenosine + H2O <=> Inosine + Ammonia (R01560, EC 3.5.4.4). Catalysed by adenosine deaminase: ADA (125432937); purine-nucleoside/S-methyl-5'-thioadenosine phosphorylase / adenosine deaminase: LACC1 (125430440); adenosine deaminase CECR1: ADA2 (125434916).
(5) Inosine <=> Hypoxanthine. Inosine + Orthophosphate <=> Hypoxanthine + alpha-D-Ribose 1-phosphate (R01863, EC 2.4.2.1). Catalysed by purine-nucleoside phosphorylase: 125432654, 125433439, PNP (125445123); purine-nucleoside/S-methyl-5'-thioadenosine phosphorylase / adenosine deaminase: LACC1.
(6) Hypoxanthine => Xanthine. Hypoxanthine + NAD+ + H2O <=> Xanthine + NADH + H+ (R01768, EC 1.17.1.4). Catalysed by xanthine dehydrogenase/oxidase: XDH (125439847). Alternatively: Hypoxanthine + Oxygen + H2O <=> Xanthine + Hydrogen peroxide (R01769, EC 1.17.3.2). Catalysed by xanthine dehydrogenase/oxidase: XDH.
(7) Xanthine => Urate. Xanthine + NAD+ + H2O <=> Urate + NADH + H+ (R02103, EC 1.17.1.4). Catalysed by xanthine dehydrogenase/oxidase: XDH. Alternatively: Xanthine + H2O + Oxygen <=> Urate + Hydrogen peroxide (R02107, EC 1.17.3.2). Catalysed by xanthine dehydrogenase/oxidase: XDH.

## Reaction sequence 2
(1) IMP => N6-(1,2-Dicarboxyethyl)-AMP. GTP + IMP + L-Aspartate <=> GDP + Orthophosphate + N6-(1,2-Dicarboxyethyl)-AMP (R01135, EC 6.3.4.4). Catalysed by adenylosuccinate synthase: 125441837, ADSS2 (125426558), ADSS1 (125426856).
(2) N6-(1,2-Dicarboxyethyl)-AMP => AMP. N6-(1,2-Dicarboxyethyl)-AMP <=> Fumarate + AMP (R01083, EC 4.3.2.2). Catalysed by adenylosuccinate lyase: ADSL (125435624).
(3) AMP <=> ADP. ATP + AMP <=> 2 ADP (R00127, EC 2.7.4.3). Catalysed by adenylate kinase: 125428143, AK2 (125435010), 125441552, AK1 (125441604), 125435929, AK7 (125425730), AK5 (125432835), AK4 (125433208); adenylate kinase: AK6 (125436974); adenylate/nucleoside-diphosphate kinase: AK9 (125430729). Alternatively: Nucleoside triphosphate + AMP <=> NDP + ADP (R00333, EC 2.7.4.10). Catalysed by nucleoside-triphosphate--adenylate kinase: AK3 (125436254).
(4) ADP <=> ATP. ATP + NDP <=> ADP + Nucleoside triphosphate (R00331, EC 2.7.4.6). Catalysed by nucleoside-diphosphate kinase: 125428461, 125428462, NME6 (125434941), NME4 (125430511), NME7 (125431282), 125432196; adenylate/nucleoside-diphosphate kinase: AK9.

## Reaction sequence 3
(1) IMP => Xanthosine 5'-phosphate. IMP + NAD+ + H2O <=> Xanthosine 5'-phosphate + NADH + H+ (R01130, EC 1.1.1.205). Catalysed by IMP dehydrogenase: IMPDH1 (125434590), IMPDH2 (125430012).
(2) Xanthosine 5'-phosphate => GMP. ATP + Xanthosine 5'-phosphate + Ammonia <=> AMP + Diphosphate + GMP (R01230, EC 6.3.5.2). Catalysed by GMP synthase (glutamine-hydrolysing): GMPS (125437625). Alternatively: ATP + Xanthosine 5'-phosphate + L-Glutamine + H2O <=> AMP + Diphosphate + GMP + L-Glutamate (R01231, EC 6.3.5.2). Catalysed by GMP synthase (glutamine-hydrolysing): GMPS.
(3) GMP <=> GDP. ATP + GMP <=> ADP + GDP (R00332, EC 2.7.4.8). Catalysed by guanylate kinase: GUK1 (125441237).
(4) GDP <=> GTP. ATP + GDP <=> ADP + GTP (R00330, EC 2.7.4.6). Catalysed by nucleoside-diphosphate kinase: 125428461, 125428462, NME6, NME4, NME7, 125432196; adenylate/nucleoside-diphosphate kinase: AK9.

## Reaction sequence 4
(1) GMP => Guanosine. GMP + H2O <=> Guanosine + Orthophosphate (R01227, EC 3.1.3.5). Catalysed by 5'-nucleotidase: NT5C, NT5C1B, NT5C1A, 125441689, NT5M, NT5C2, 125427504; 5'-nucleotidase: NT5E.
(2) Guanosine <=> Guanine. Guanosine + Orthophosphate <=> Guanine + alpha-D-Ribose 1-phosphate (R02147, EC 2.4.2.1). Catalysed by purine-nucleoside phosphorylase: 125432654, 125433439, PNP; purine-nucleoside/S-methyl-5'-thioadenosine phosphorylase / adenosine deaminase: LACC1.
(3) Guanine => Xanthine. Guanine + H2O <=> Xanthine + Ammonia (R01676, EC 3.5.4.3). Catalysed by guanine deaminase: GDA (125436874).
(4) Xanthine => Urate. Reaction R02103 (XDH), as in step 7 of reaction sequence 1. Alternatively: Reaction R02107 (XDH), as in step 7 of reaction sequence 1.

## Reaction sequence 5
(1) ADP => dADP. dADP + Thioredoxin disulfide + H2O <=> Thioredoxin + ADP (R02017, EC 1.17.4.1). Catalysed by ribonucleoside-diphosphate reductase subunit M1: RRM1 (125431871); ribonucleoside-diphosphate reductase subunit M2: RRM2 (125433752), RRM2B (125439303).
(2) dADP <=> dATP. ATP + dADP <=> ADP + dATP (R01137, EC 2.7.4.6). Catalysed by nucleoside-diphosphate kinase: 125428461, 125428462, NME6, NME4, NME7, 125432196; adenylate/nucleoside-diphosphate kinase: AK9.
(3) New starting compound: GDP => dGDP. dGDP + Thioredoxin disulfide + H2O <=> GDP + Thioredoxin (R02019, EC 1.17.4.1). Catalysed by ribonucleoside-diphosphate reductase subunit M1: RRM1; ribonucleoside-diphosphate reductase subunit M2: RRM2, RRM2B.
(4) dGDP <=> dGTP. ATP + dGDP <=> ADP + dGTP (R01857, EC 2.7.4.6). Catalysed by nucleoside-diphosphate kinase: 125428461, 125428462, NME6, NME4, NME7, 125432196; adenylate/nucleoside-diphosphate kinase: AK9.
(5) New starting compound: CDP => dCDP. dCDP + Thioredoxin disulfide + H2O <=> Thioredoxin + CDP (R02024, EC 1.17.4.1). Catalysed by ribonucleoside-diphosphate reductase subunit M1: RRM1; ribonucleoside-diphosphate reductase subunit M2: RRM2, RRM2B.
(6) dCDP => dCTP. ATP + dCDP <=> ADP + dCTP (R02326, EC 2.7.4.6). Catalysed by nucleoside-diphosphate kinase: 125428461, 125428462, NME6, NME4, NME7, 125432196; adenylate/nucleoside-diphosphate kinase: AK9.
(7) New starting compound: UDP => dUDP. dUDP + Thioredoxin disulfide + H2O <=> Thioredoxin + UDP (R02018, EC 1.17.4.1). Catalysed by ribonucleoside-diphosphate reductase subunit M1: RRM1; ribonucleoside-diphosphate reductase subunit M2: RRM2, RRM2B.
(8) dUDP => dUTP. ATP + dUDP <=> ADP + dUTP (R02331, EC 2.7.4.6). Catalysed by nucleoside-diphosphate kinase: 125428461, 125428462, NME6, NME4, NME7, 125432196; adenylate/nucleoside-diphosphate kinase: AK9.

## Reaction sequence 6 (genes listed for only part of it)
(1) 5-Phospho-alpha-D-ribose 1-diphosphate + L-Glutamine => 5-Phosphoribosylamine. 5-Phosphoribosylamine + Diphosphate + L-Glutamate <=> L-Glutamine + 5-Phospho-alpha-D-ribose 1-diphosphate + H2O (R01072, EC 2.4.2.14). Catalysed by amidophosphoribosyltransferase: PPAT (125439740).
(2) 5-Phosphoribosylamine => 5'-Phosphoribosylglycinamide. ATP + 5-Phosphoribosylamine + Glycine <=> ADP + Orthophosphate + 5'-Phosphoribosylglycinamide (R04144, EC 6.3.4.13). Catalysed by phosphoribosylamine--glycine ligase / phosphoribosylglycinamide formyltransferase / phosphoribosylformylglycinamidine cyclo-ligase: 125431150, 125431306.
(3) 5'-Phosphoribosylglycinamide => 5'-Phosphoribosyl-N-formylglycinamide. 10-Formyltetrahydrofolate + 5'-Phosphoribosylglycinamide <=> Tetrahydrofolate + 5'-Phosphoribosyl-N-formylglycinamide (R04325, EC 2.1.2.2). Catalysed by phosphoribosylamine--glycine ligase / phosphoribosylglycinamide formyltransferase / phosphoribosylformylglycinamidine cyclo-ligase: 125431150, 125431306.
(4) 5'-Phosphoribosyl-N-formylglycinamide => 2-(Formamido)-N1-(5'-phosphoribosyl)acetamidine. ATP + 5'-Phosphoribosyl-N-formylglycinamide + L-Glutamine + H2O <=> ADP + Orthophosphate + 2-(Formamido)-N1-(5'-phosphoribosyl)acetamidine + L-Glutamate (R04463, EC 6.3.5.3). Catalysed by phosphoribosylformylglycinamidine synthase: PFAS (125444619).
(5) 2-(Formamido)-N1-(5'-phosphoribosyl)acetamidine => Aminoimidazole ribotide. ATP + 2-(Formamido)-N1-(5'-phosphoribosyl)acetamidine <=> ADP + Orthophosphate + Aminoimidazole ribotide (R04208, EC 6.3.3.1). Catalysed by phosphoribosylamine--glycine ligase / phosphoribosylglycinamide formyltransferase / phosphoribosylformylglycinamidine cyclo-ligase: 125431150, 125431306.
(6) Aminoimidazole ribotide => 5-Carboxyamino-1-(5-phospho-D-ribosyl)imidazole. Reaction R07404. No gene is listed for this step.
(7) 5-Carboxyamino-1-(5-phospho-D-ribosyl)imidazole <=> 1-(5-Phospho-D-ribosyl)-5-amino-4-imidazolecarboxylate. Reaction R07405. No gene is listed for this step.
(8) 1-(5-Phospho-D-ribosyl)-5-amino-4-imidazolecarboxylate <=> 1-(5'-Phosphoribosyl)-5-amino-4-(N-succinocarboxamide)-imidazole. Reaction R04591. No gene is listed for this step.
(9) 1-(5'-Phosphoribosyl)-5-amino-4-(N-succinocarboxamide)-imidazole <=> 1-(5'-Phosphoribosyl)-5-amino-4-imidazolecarboxamide. 1-(5'-Phosphoribosyl)-5-amino-4-(N-succinocarboxamide)-imidazole <=> Fumarate + 1-(5'-Phosphoribosyl)-5-amino-4-imidazolecarboxamide (R04559, EC 4.3.2.2). Catalysed by adenylosuccinate lyase: ADSL.
(10) 1-(5'-Phosphoribosyl)-5-amino-4-imidazolecarboxamide => 1-(5'-Phosphoribosyl)-5-formamido-4-imidazolecarboxamide. 10-Formyltetrahydrofolate + 1-(5'-Phosphoribosyl)-5-amino-4-imidazolecarboxamide <=> Tetrahydrofolate + 1-(5'-Phosphoribosyl)-5-formamido-4-imidazolecarboxamide (R04560, EC 2.1.2.3). Catalysed by phosphoribosylaminoimidazolecarboxamide formyltransferase / IMP cyclohydrolase: ATIC (125426173).
(11) 1-(5'-Phosphoribosyl)-5-formamido-4-imidazolecarboxamide <=> IMP. IMP + H2O <=> 1-(5'-Phosphoribosyl)-5-formamido-4-imidazolecarboxamide (R01127, EC 3.5.4.10). Catalysed by phosphoribosylaminoimidazolecarboxamide formyltransferase / IMP cyclohydrolase: ATIC.

## Reaction sequence 7 (genes listed for only part of it)
(1) Xanthine => Urate. Reaction R02103 (XDH), as in step 7 of reaction sequence 1. Alternatively: Reaction R02107 (XDH), as in step 7 of reaction sequence 1.
(2) Urate => 5-Hydroxyisourate. Urate + Oxygen + H2O <=> 5-Hydroxyisourate + Hydrogen peroxide (R02106, EC 1.7.3.3). Catalysed by urate oxidase: 125432806.
(3) 5-Hydroxyisourate => 5-Hydroxy-2-oxo-4-ureido-2,5-dihydro-1H-imidazole-5-carboxylate. 5-Hydroxyisourate + H2O <=> 5-Hydroxy-2-oxo-4-ureido-2,5-dihydro-1H-imidazole-5-carboxylate (R06601, EC 3.5.2.17). Catalysed by 5-hydroxyisourate hydrolase: 125443220.
(4) 5-Hydroxy-2-oxo-4-ureido-2,5-dihydro-1H-imidazole-5-carboxylate => (S)-Allantoin. Reaction R06604. No gene is listed for this step.
(5) (S)-Allantoin <=> Allantoate. (S)-Allantoin + H2O <=> Allantoate (R02425, EC 3.5.2.5). Catalysed by allantoinase: 125438209.
(6) Allantoate <=> Urea. Allantoate + H2O <=> (S)-Ureidoglycolate + Urea (R02422, EC 3.5.3.4). Catalysed by allantoicase: ALLC (125440614).

## Further reactions
- D-Ribose 5-phosphate => 5-Phospho-alpha-D-ribose 1-diphosphate. ATP + D-Ribose 5-phosphate <=> AMP + 5-Phospho-alpha-D-ribose 1-diphosphate (R01049, EC 2.7.6.1). Catalysed by ribose-phosphate pyrophosphokinase: PRPS2 (125431126), PRPS1 (125442972).
- 1-(5'-Phosphoribosyl)-5-amino-4-imidazolecarboxamide <=> 5-Amino-4-imidazolecarboxyamide. 1-(5'-Phosphoribosyl)-5-amino-4-imidazolecarboxamide + Diphosphate <=> 5-Amino-4-imidazolecarboxyamide + 5-Phospho-alpha-D-ribose 1-diphosphate (R04378, EC 2.4.2.7). Catalysed by adenine phosphoribosyltransferase: APRT (125443800).
- Hypoxanthine => IMP. IMP + Diphosphate <=> Hypoxanthine + 5-Phospho-alpha-D-ribose 1-diphosphate (R01132, EC 2.4.2.8). Catalysed by hypoxanthine phosphoribosyltransferase: HPRT1 (125442743).
- Adenine <=> Deoxyadenosine. Deoxyadenosine + Orthophosphate <=> Adenine + 2-Deoxy-D-ribose 1-phosphate (R02557, EC 2.4.2.1). Catalysed by purine-nucleoside phosphorylase: 125432654, 125433439, PNP.
- Deoxyadenosine => dAMP. ATP + Deoxyadenosine <=> ADP + dAMP (R02089, EC 2.7.1.76). Catalysed by deoxycitidine/deoxyadenosine/deoxyguanosine kinase: 125430261, DCK (125425177).
- dAMP <=> dADP. ATP + dAMP <=> ADP + dADP (R01547, EC 2.7.4.3). Catalysed by adenylate kinase: 125428143, AK2, 125441552, AK1, 125435929, AK7, AK5, AK4; adenylate kinase: AK6; adenylate/nucleoside-diphosphate kinase: AK9.
- dAMP <=> Deoxyadenosine. dAMP + H2O <=> Deoxyadenosine + Orthophosphate (R02088, EC 3.1.3.5, 3.1.3.89). Catalysed by 5'-nucleotidase: NT5C, NT5C1B, NT5C1A, 125441689, NT5M, NT5C2, 125427504; 5'-deoxynucleotidase: HDDC2 (125429857); 5'-nucleotidase: NT5E.
- Deoxyadenosine => Deoxyinosine. Deoxyadenosine + H2O <=> Deoxyinosine + Ammonia (R02556, EC 3.5.4.4). Catalysed by adenosine deaminase: ADA; adenosine deaminase CECR1: ADA2.
- Deoxyinosine <=> Hypoxanthine. Deoxyinosine + Orthophosphate <=> Hypoxanthine + 2-Deoxy-D-ribose 1-phosphate (R02748, EC 2.4.2.1). Catalysed by purine-nucleoside phosphorylase: 125432654, 125433439, PNP.
- Adenine => 8-Hydroxyadenine. Adenine + NAD+ + H2O <=> 8-Hydroxyadenine + NADH + H+ (R12987, EC 1.17.1.4). Catalysed by xanthine dehydrogenase/oxidase: XDH.
- 8-Hydroxyadenine => 2,8-Dihydroxyadenine. 8-Hydroxyadenine + NAD+ + H2O <=> 2,8-Dihydroxyadenine + NADH + H+ (R12988, EC 1.17.1.4). Catalysed by xanthine dehydrogenase/oxidase: XDH.
- 8-Hydroxyadenine => 2,8-Dihydroxyadenine. 8-Hydroxyadenine + H2O + Oxygen <=> 2,8-Dihydroxyadenine + Hydrogen peroxide (R12990, EC 1.17.3.2). Catalysed by xanthine dehydrogenase/oxidase: XDH.
- Adenine => 8-Hydroxyadenine. Adenine + H2O + Oxygen <=> 8-Hydroxyadenine + Hydrogen peroxide (R12989, EC 1.17.3.2). Catalysed by xanthine dehydrogenase/oxidase: XDH.
- AMP <=> Adenine. AMP + Diphosphate <=> Adenine + 5-Phospho-alpha-D-ribose 1-diphosphate (R00190, EC 2.4.2.7). Catalysed by adenine phosphoribosyltransferase: APRT.
- Adenosine <=> AMP. ATP + Adenosine <=> ADP + AMP (R00185, EC 2.7.1.20). Catalysed by adenosine kinase: ADK (125437102).
- Adenosine <=> Adenine. Adenosine + Orthophosphate <=> Adenine + alpha-D-Ribose 1-phosphate (R01561, EC 2.4.2.1). Catalysed by purine-nucleoside phosphorylase: 125432654, 125433439, PNP; purine-nucleoside/S-methyl-5'-thioadenosine phosphorylase / adenosine deaminase: LACC1.
- Xanthine => Xanthosine 5'-phosphate. Xanthosine 5'-phosphate + Diphosphate <=> Xanthine + 5-Phospho-alpha-D-ribose 1-diphosphate (R02142, EC 2.4.2.8). Catalysed by hypoxanthine phosphoribosyltransferase: HPRT1.
- Xanthosine 5'-phosphate => Xanthosine. Xanthosine 5'-phosphate + H2O <=> Xanthosine + Orthophosphate (R02719, EC 3.1.3.5). Catalysed by 5'-nucleotidase: NT5C, NT5C1B, NT5C1A, 125441689, NT5M, NT5C2, 125427504; 5'-nucleotidase: NT5E.
- Xanthosine <=> Xanthine. Xanthosine + Orthophosphate <=> Xanthine + alpha-D-Ribose 1-phosphate (R02297, EC 2.4.2.1). Catalysed by purine-nucleoside phosphorylase: 125432654, 125433439, PNP.
- ADP => AMP. ADP + H2O <=> AMP + Orthophosphate (R00122, EC 3.6.1.5). Catalysed by apyrase: ENTPD3 (125441124), ENTPD8 (125441632), ENTPD1 (125437817).
- P1,P4-Bis(5'-adenosyl)tetraphosphate => ATP. P1,P4-Bis(5'-adenosyl)tetraphosphate + H2O <=> ATP + AMP (R00184, EC 3.6.1.17). Catalysed by bis(5'-nucleosidyl)-tetraphosphatase: NUDT2 (125436618).
- ATP => ADP. ATP + H2O <=> ADP + Orthophosphate (R00086, EC 3.6.1.15, 3.6.1.5, 3.6.1.-). Catalysed by adenosinetriphosphatase: ENTPD2 (125442128); apyrase: ENTPD3, ENTPD8, ENTPD1; nucleoside-triphosphatase: NTPCR (125437546).
- ATP => AMP. ATP + H2O <=> AMP + Diphosphate (R00087, EC 3.6.1.9). Catalysed by ectonucleotide pyrophosphatase/phosphodiesterase family member 1/3: ENPP3 (125429473), ENPP1 (125437657).
- ATP => 3',5'-Cyclic AMP. ATP <=> 3',5'-Cyclic AMP + Diphosphate (R00089, EC 4.6.1.1). Catalysed by adenylate cyclase 1: ADCY1 (125440744); adenylate cyclase 2: ADCY2 (125443640); adenylate cyclase 3: ADCY3 (125444508); adenylate cyclase 4: ADCY4 (125445159); adenylate cyclase 5: ADCY5 (125425933); adenylate cyclase 6: ADCY6 (125428400); adenylate cyclase 7: ADCY7 (125443684); adenylate cyclase 9: ADCY9 (125431155); adenylate cyclase 10: ADCY10 (125425056).
- 3',5'-Cyclic AMP => AMP. 3',5'-Cyclic AMP + H2O <=> AMP (R00191, EC 3.1.4.17, 3.1.4.53). Catalysed by cAMP-specific phosphodiesterase 4: PDE4D (125436829), PDE4B (125432512), PDE4C (125432930), 125427881; cGMP-inhibited 3',5'-cyclic phosphodiesterase B: PDE3B (125425778); dual 3',5'-cyclic-AMP and -GMP phosphodiesterase 11: PDE11A (125426213); calcium/calmodulin-dependent 3',5'-cyclic nucleotide phosphodiesterase: 125428011, 125441354, PDE1A (125426730), 125438348; high affinity cAMP-specific 3',5'-cyclic phosphodiesterase 7: PDE7B (125429167), PDE7A (125438974); high affinity cAMP-specific and IBMX-insensitive 3',5'-cyclic phosphodiesterase 8: PDE8A (125424512), PDE8B (125436767); cAMP and cAMP-inhibited cGMP 3',5'-cyclic phosphodiesterase 10: PDE10A (125427976); cGMP-inhibited 3',5'-cyclic phosphodiesterase A: PDE3A (125434864).
- GMP => IMP. IMP + Ammonia + NADP+ <=> GMP + NADPH + H+ (R01134, EC 1.7.1.7). Catalysed by GMP reductase: GMPR2 (125444424), GMPR (125438999).
- Guanine => GMP. GMP + Diphosphate <=> Guanine + 5-Phospho-alpha-D-ribose 1-diphosphate (R01229, EC 2.4.2.8). Catalysed by hypoxanthine phosphoribosyltransferase: HPRT1.
- GDP => GMP. GDP + H2O <=> GMP + Orthophosphate (R00328, EC 3.6.1.5, 3.6.1.6). Catalysed by apyrase: ENTPD3, ENTPD8, ENTPD1; ectonucleoside triphosphate diphosphohydrolase 5/6: ENTPD6 (125446053), ENTPD5 (125426518); soluble calcium-activated nucleotidase 1: CANT1 (125429636); ectonucleoside triphosphate diphosphohydrolase 4: ENTPD4 (125441916).
- dGTP => dGMP. dGTP + H2O <=> dGMP + Diphosphate (R01855, EC 3.6.1.-). Catalysed by XTP/dITP diphosphohydrolase: ITPA (125433131).
- dGMP <=> Deoxyguanosine. dGMP + H2O <=> Deoxyguanosine + Orthophosphate (R01968, EC 3.1.3.5, 3.1.3.89). Catalysed by 5'-nucleotidase: NT5C, NT5C1B, NT5C1A, 125441689, NT5M, NT5C2, 125427504; 5'-deoxynucleotidase: HDDC2; 5'-nucleotidase: NT5E.
- Deoxyguanosine <=> dGMP. ATP + Deoxyguanosine <=> ADP + dGMP (R01967, EC 2.7.1.113). Catalysed by deoxycitidine/deoxyadenosine/deoxyguanosine kinase: 125430261, DCK; deoxyguanosine kinase: DGUOK (125442157).
- dGMP <=> dGDP. ATP + dGMP <=> ADP + dGDP (R02090, EC 2.7.4.8). Catalysed by guanylate kinase: GUK1.
- N6-Succino-2-amino-2'-deoxyadenylate => dZMP. N6-Succino-2-amino-2'-deoxyadenylate <=> dZMP + Fumarate (R12851, EC 4.3.2.2). Catalysed by adenylosuccinate lyase: ADSL.
- dZMP => dZDP. dZMP + ATP <=> dZDP + ADP (R12852, EC 2.7.4.8). Catalysed by guanylate kinase: GUK1.
- dZDP => dZTP. dZDP + ATP <=> dZTP + ADP (R12853, EC 2.7.4.6). Catalysed by nucleoside-diphosphate kinase: 125428461, 125428462, NME6, NME4, NME7, 125432196.
- Deoxyguanosine <=> Guanine. Deoxyguanosine + Orthophosphate <=> Guanine + 2-Deoxy-D-ribose 1-phosphate (R01969, EC 2.4.2.1). Catalysed by purine-nucleoside phosphorylase: 125432654, 125433439, PNP.
- GTP => GDP. GTP + H2O <=> GDP + Orthophosphate (R00335, EC 3.6.1.5). Catalysed by apyrase: ENTPD3, ENTPD8, ENTPD1.
- GTP => GMP. GTP + H2O <=> GMP + Diphosphate (R00426, EC 3.6.1.9). Catalysed by ectonucleotide pyrophosphatase/phosphodiesterase family member 1/3: ENPP3, ENPP1.
- Guanosine 3'-diphosphate 5'-triphosphate <=> Guanosine 3',5'-bis(diphosphate). Guanosine 3'-diphosphate 5'-triphosphate + H2O <=> Guanosine 3',5'-bis(diphosphate) + Orthophosphate (R03409, EC 3.6.1.11). Catalysed by exopolyphosphatase: PRUNE1 (125424520).
- GTP => 3',5'-Cyclic GMP. GTP <=> 3',5'-Cyclic GMP + Diphosphate (R00434, EC 4.6.1.1, 4.6.1.2). Catalysed by adenylate cyclase 1: ADCY1; adenylate cyclase 2: ADCY2; adenylate cyclase 3: ADCY3; adenylate cyclase 4: ADCY4; adenylate cyclase 5: ADCY5; adenylate cyclase 6: ADCY6; adenylate cyclase 7: ADCY7; adenylate cyclase 9: ADCY9; adenylate cyclase 10: ADCY10; guanylate cyclase soluble subunit alpha: GUCY1A2 (125431268), GUCY1A1 (125439620); guanylate cyclase soluble subunit beta: 125434242, GUCY1B1 (125439921), 125438344; heat-stable enterotoxin receptor: GUCY2C (125434985); guanylate cyclase 2F: GUCY2F (125430812), GUCY2D (125444624); atrial natriuretic peptide receptor 1: NPR1 (125440174); atrial natriuretic peptide receptor 2: NPR2 (125436516), 125425380, 125437021.
- 3',5'-Cyclic GMP => GMP. 3',5'-Cyclic GMP + H2O <=> GMP (R01234, EC 3.1.4.17, 3.1.4.35). Catalysed by cGMP-inhibited 3',5'-cyclic phosphodiesterase B: PDE3B; dual 3',5'-cyclic-AMP and -GMP phosphodiesterase 11: PDE11A; calcium/calmodulin-dependent 3',5'-cyclic nucleotide phosphodiesterase: 125428011, 125441354, PDE1A, 125438348; cone cGMP-specific 3',5'-cyclic phosphodiesterase subunit alpha': PDE6C (125437802); retinal rod rhodopsin-sensitive cGMP 3',5'-cyclic phosphodiesterase subunit delta: PDE6D (125437679); retinal cone rhodopsin-sensitive cGMP 3',5'-cyclic phosphodiesterase subunit gamma: PDE6H (125435087); high affinity cGMP-specific 3',5'-cyclic phosphodiesterase 9: PDE9A (125431072); cGMP-specific 3',5'-cyclic phosphodiesterase: PDE5A (125440000); cAMP and cAMP-inhibited cGMP 3',5'-cyclic phosphodiesterase 10: PDE10A; cGMP-inhibited 3',5'-cyclic phosphodiesterase A: PDE3A.
- GTP => P1,P4-Bis(5'-guanosyl) tetraphosphate. P1,P4-Bis(5'-guanosyl) tetraphosphate + H2O <=> GTP + GMP (R01232, EC 3.6.1.17). Catalysed by bis(5'-nucleosidyl)-tetraphosphatase: NUDT2.
- P1,P3-Bis(5'-adenosyl) triphosphate => ADP. P1,P3-Bis(5'-adenosyl) triphosphate + H2O <=> ADP + AMP (R00187, EC 3.6.1.29). Catalysed by bis(5'-adenosyl)-triphosphatase: FHIT (125429210); ectonucleotide pyrophosphatase/phosphodiesterase family member 4: ENPP4 (125436152).
- ITP => IDP. ITP + H2O <=> IDP + Orthophosphate (R00719, EC 3.6.1.5). Catalysed by apyrase: ENTPD3, ENTPD8, ENTPD1.
- IDP <=> ITP. ATP + IDP <=> ADP + ITP (R00722, EC 2.7.4.6). Catalysed by nucleoside-diphosphate kinase: 125428461, 125428462, NME6, NME4, NME7, 125432196; adenylate/nucleoside-diphosphate kinase: AK9.
- ITP => IMP. ITP + H2O <=> IMP + Diphosphate (R00720, EC 3.6.1.66). Catalysed by XTP/dITP diphosphohydrolase: ITPA.
- IDP => IMP. IDP + H2O <=> IMP + Orthophosphate (R00961, EC 3.6.1.5, 3.6.1.6, 3.6.1.64). Catalysed by apyrase: ENTPD3, ENTPD8, ENTPD1; ectonucleoside triphosphate diphosphohydrolase 5/6: ENTPD6, ENTPD5; soluble calcium-activated nucleotidase 1: CANT1; ectonucleoside triphosphate diphosphohydrolase 4: ENTPD4; U8 snoRNA-decapping enzyme: 125427638.
- ADP-ribose => D-Ribose 5-phosphate. ADP-ribose + H2O <=> AMP + D-Ribose 5-phosphate (R01054, EC 3.6.1.13, 3.6.1.53). Catalysed by manganese-dependent ADP-ribose/CDP-alcohol diphosphatase: ADPRM (125428388); ADP-ribose diphosphatase / 8-oxo-dGDP phosphatase / ADP-D-ribose pyrophosphorylase: NUDT5 (125435403); ADP-ribose diphosphatase: NUDT9 (125440002).
- alpha-D-Ribose 1-phosphate <=> D-Ribose 5-phosphate (R01057, EC 5.4.2.2, 5.4.2.7). Catalysed by phosphoglucomutase: PGM1 (125432628); phosphoglucomutase / phosphopentomutase: PGM2 (125440098).
- P1,P4-Bis(5'-xanthosyl) tetraphosphate => XTP. P1,P4-Bis(5'-xanthosyl) tetraphosphate + H2O <=> XTP + Xanthosine 5'-phosphate (R02805, EC 3.6.1.17). Catalysed by bis(5'-nucleosidyl)-tetraphosphatase: NUDT2.
- XTP => Xanthosine 5'-phosphate. XTP + H2O <=> Xanthosine 5'-phosphate + Diphosphate (R02720, EC 3.6.1.66). Catalysed by XTP/dITP diphosphohydrolase: ITPA.
- dIDP <=> dITP. ATP + dIDP <=> ADP + dITP (R03530, EC 2.7.4.6). Catalysed by nucleoside-diphosphate kinase: 125428461, 125428462, NME6, NME4, NME7, 125432196; adenylate/nucleoside-diphosphate kinase: AK9.
- dITP => 2'-Deoxyinosine 5'-phosphate. dITP + H2O <=> 2'-Deoxyinosine 5'-phosphate + Diphosphate (R03531, EC 3.6.1.66). Catalysed by XTP/dITP diphosphohydrolase: ITPA.
- dIDP => 2'-Deoxyinosine 5'-phosphate. dIDP + H2O <=> 2'-Deoxyinosine 5'-phosphate + Orthophosphate (R10235, EC 3.6.1.64). Catalysed by U8 snoRNA-decapping enzyme: 125427638.
- Sulfate => Adenylyl sulfate. ATP + Sulfate <=> Diphosphate + Adenylyl sulfate (R00529, EC 2.7.7.4). Catalysed by 3'-phosphoadenosine 5'-phosphosulfate synthase: PAPSS1 (125439831), PAPSS2 (125438602).
- Adenylyl sulfate => 3'-Phosphoadenylyl sulfate. ATP + Adenylyl sulfate <=> ADP + 3'-Phosphoadenylyl sulfate (R00509, EC 2.7.1.25). Catalysed by 3'-phosphoadenosine 5'-phosphosulfate synthase: PAPSS1, PAPSS2.

## Compounds on the reference map, across all species
ATP; ADP; CO2; Ammonia; AMP; GDP; Glycine; DNA; GTP; RNA; Glyoxylate; 3'-Phosphoadenylyl sulfate; Adenosine 3',5'-bisphosphate; Sulfate; L-Glutamine; ITP; Urea; IDP; D-Ribose 5-phosphate; 5-Phospho-alpha-D-ribose 1-diphosphate; IMP; dATP; GMP; Adenine; Carbamoyl phosphate; dADP; Oxalate; Adenosine; Adenylyl sulfate; Guanine; Hypoxanthine; dGTP; HCO3-; Inosine; ADP-ribose; Deoxyguanosine; dAMP; dGDP; dGMP; Urate; Xanthine; Guanosine; Allantoate; Deoxyadenosine; 3',5'-Cyclic AMP; (S)-Ureidoglycolate; alpha-D-Ribose 1-phosphate; Xanthosine 5'-phosphate; XTP; Oxalureate; 3',5'-Cyclic GMP; Guanosine 3',5'-bis(diphosphate); P1,P4-Bis(5'-adenosyl)tetraphosphate; P1,P4-Bis(5'-guanosyl) tetraphosphate; dIDP; dITP; 3'-AMP; Oxamate; Xanthosine; (S)-Ureidoglycine; (R)(-)-Allantoin; (S)-Allantoin; 2',3'-Cyclic AMP; N-Formiminoglycine; 5-Phosphoribosylamine; Aminoimidazole ribotide; Adenosine tetraphosphate; Inosine 5'-tetraphosphate; N6-(1,2-Dicarboxyethyl)-AMP; 5'-Phosphoribosylglycinamide; 5-Amino-4-imidazolecarboxyamide; 5'-Phosphoribosyl-N-formylglycinamide; P1,P4-Bis(5'-xanthosyl) tetraphosphate; Guanosine 3'-diphosphate 5'-triphosphate; 2-(Formamido)-N1-(5'-phosphoribosyl)acetamidine; 1-(5'-Phosphoribosyl)-5-amino-4-imidazolecarboxamide; 1-(5'-Phosphoribosyl)-5-formamido-4-imidazolecarboxamide; 1-(5-Phospho-D-ribosyl)-5-amino-4-imidazolecarboxylate; 1-(5'-Phosphoribosyl)-5-amino-4-(N-succinocarboxamide)-imidazole; 5-Aminoimidazole; Deoxyinosine; Urate-3-ribonucleoside; 5-Ureido-4-imidazole carboxylate; 5-Amino-4-imidazole carboxylate; Acetyl adenylate; Guanosine 3'-phosphate; 2',3'-Cyclic GMP; Imidazolone; 2'-Deoxyinosine 5'-phosphate; P1,P3-Bis(5'-adenosyl) triphosphate; 5'-Benzoylphosphoadenosine; 5'-Butyrylphosphoinosine; 5-Hydroxyisourate; 5-Hydroxy-2-oxo-4-ureido-2,5-dihydro-1H-imidazole-5-carboxylate; 5-Carboxyamino-1-(5-phospho-D-ribosyl)imidazole; N6-Succino-2-amino-2'-deoxyadenylate; dZMP; dZDP; dZTP; 8-Hydroxyadenine; 2,8-Dihydroxyadenine

Name of this pathway: Purine metabolism - Sphaerodactylus townsendi (Townsend's least gecko)
KEGG pathway stow00230
Class: Metabolism > Nucleotide metabolism

## Modules complete in this genome
- Adenine ribonucleotide biosynthesis, IMP => ADP,ATP (M00049)
- Guanine ribonucleotide biosynthesis, IMP => GDP,GTP (M00050)
- Deoxyribonucleotide biosynthesis, ADP/GDP/CDP/UDP => dATP/dGTP/dCTP/dUTP (M00053)
- PRPP biosynthesis, ribose-5P => PRPP (M00005)
- Guanine ribonucleotide degradation, GMP => Urate (M00959)
- Adenine ribonucleotide degradation, AMP => Urate (M00958)

## Related pathways
- Pentose phosphate pathway; Arginine biosynthesis; Alanine, aspartate and glutamate metabolism; Glycine, serine and threonine metabolism; Histidine metabolism; Glyoxylate and dicarboxylate metabolism; Thiamine metabolism; Riboflavin metabolism; Folate biosynthesis
